A6HSQ5
Organism: Rattus norvegicus (translated from human by orthology)
Evidence: text mining, prediction, high-throughput screens or automatic expansion of pathway diagrams; not curated as such by hand
Identifier: A6HSQ5

Text-mined or predicted regulation:
Transcription factors without a cited paper, each regulates transcription of A6HSQ5: A0A8I5ZMQ8, E2f4, Esr1, Ets1, Mitf [PAZAR, DoRothEA confidence D]; A6JCE7 [ReMap, DoRothEA confidence D]; Rfx2 [HOCOMOCO, JASPAR, ReMap, DoRothEA confidence C]; Zeb1 [ENCODE-proximal]